Organism: Rattus norvegicus (translated from human by orthology)

Regulation collected from pathway and interaction resources:
A6J4J4 acts on [this gene product] [SPIKE; PMID 17525332]
Csnk2a1 (Casein kinase II subunit alpha) acts on [this gene product] [PhosphoSite; PMID 30699359]
Signalling regulators without a cited paper, each activates [this gene product]: Prkab1 [Wang]
Foxp3 regulates transcription of [this gene product] [HTRIdb; PMID 20554955]
Binding partners, no direction known: Flcn [DIP, HINT; PMID 17028174, 18403135, 27353360]

Target: Fnip1
Identifier: A0A8I6A2V5